A KEGG organism pathway
Organism: Clostridium innocuum (Prokaryotes > Bacteria > Clostridia > Clostridium)
The steps and any description are KEGG's general ones. This genome's genes are matched to them by orthology.

## Reactions
1D-myo-Inositol 3-phosphate => myo-Inositol. 1D-myo-Inositol 3-phosphate + H2O <=> myo-Inositol + Orthophosphate (R01187, EC 3.1.3.25). Catalysed by myo-inositol-1(or 4)-monophosphatase: G4D55_14190.
Inositol 1-phosphate => myo-Inositol. Inositol 1-phosphate + H2O <=> myo-Inositol + Orthophosphate (R01185, EC 3.1.3.25). Catalysed by myo-inositol-1(or 4)-monophosphatase: G4D55_14190.
Glycerone phosphate => D-Glyceraldehyde 3-phosphate. D-Glyceraldehyde 3-phosphate <=> Glycerone phosphate (R01015, EC 5.3.1.1). Catalysed by triosephosphate isomerase (TIM): G4D55_03255.
myo-Inositol 4-phosphate => myo-Inositol. myo-Inositol 4-phosphate + H2O <=> myo-Inositol + Orthophosphate (R01186, EC 3.1.3.25). Catalysed by myo-inositol-1(or 4)-monophosphatase: G4D55_14190.

The pathway described above: Inositol phosphate metabolism - Clostridium innocuum
KEGG pathway ciu00562
Class: Metabolism > Carbohydrate metabolism
